AGORA2 Ruminococcus faecis ERR1022432: Reactions with no subsystem
Organism: Ruminococcus faecis ERR1022432
7 reactions and 21 genes.

1. ATP synthase (four protons for one ATP), EC 3.6.3.14
   ADP [cytosol] + 4 H+ [extracellular space] + phosphate [cytosol] => ATP [cytosol] + H2O [cytosol] + 3 H+ [cytosol]
   Genes: (ERR1022432.contigs.RAST.CDS.884 or ERR1022432.contigs.RAST.CDS.6402) and unknown gene and (ERR1022432.contigs.RAST.CDS.6400 or ERR1022432.contigs.RAST.CDS.882) and (ERR1022432.contigs.RAST.CDS.883 or ERR1022432.contigs.RAST.CDS.6401) and ERR1022432.contigs.RAST.CDS.890 and unknown gene and (ERR1022432.contigs.RAST.CDS.6403 or ERR1022432.contigs.RAST.CDS.885) and unknown gene and (ERR1022432.contigs.RAST.CDS.886 or ERR1022432.contigs.RAST.CDS.6404)

2. cytochrome oxidase bd (ubiquinol-8: 2 protons), EC 1.10.3.14
   2 H+ [cytosol] + 0.5 O2 [cytosol] + Ubiquinol-8 [cytosol] => H2O [cytosol] + 2 H+ [extracellular space] + Ubiquinone-8 [cytosol]
   Genes: unknown genes and (ERR1022432.contigs.RAST.CDS.1105 or ERR1022432.contigs.RAST.CDS.4084 or ERR1022432.contigs.RAST.CDS.5914 or ERR1022432.contigs.RAST.CDS.423 or ERR1022432.contigs.RAST.CDS.6232) and (ERR1022432.contigs.RAST.CDS.5913 or ERR1022432.contigs.RAST.CDS.1104 or ERR1022432.contigs.RAST.CDS.424 or ERR1022432.contigs.RAST.CDS.1747) and unknown gene

3. frdo, EC 1.18.1.2
   Reduced ferredoxin + NADP+ => Oxidized ferredoxin + H+ + NADPH  (cytosol)

4. NADH dehydrogenase (menaquinone-8 & 0 protons), EC 1.6.5.3
   H+ + Menaquinone 8 + NADH => Menaquinol 8 + NAD+  (cytosol)
   Genes: ERR1022432.contigs.RAST.CDS.6567

5. NADH dehydrogenase (ubiquinone-8 ), EC 1.6.5.3
   H+ + NADH + Ubiquinone-8 => NAD+ + Ubiquinol-8  (cytosol)
   Genes: ERR1022432.contigs.RAST.CDS.6567

6. NADH dehydrogenase (demethylmenaquinone-8 & 0 protons), EC 1.6.5.3
   2-Demethylmenaquinone 8 + H+ + NADH => 2-Demethylmenaquinol 8 + NAD+  (cytosol)
   Genes: ERR1022432.contigs.RAST.CDS.6567

7. bio1
   0.0030965 10-Formyltetrahydrofolate + 0.0030965 2-Demethylmenaquinone 8 + 0.0030965 5-Methyltetrahydrofolate + 0.0030965 acyl carrier protein + 0.025011 Peptidoglycan polymer (n subunits) + 0.0030965 Adenosylcobalamin + 0.42793 L-alanine + 0.0030965 S-Adenosyl-L-methionine + 0.2467 L-arginine + 0.20083 L-asparagine + 0.20083 L-aspartate + 40.1102 ATP + 0.0030965 calcium(2+) + 0.0030965 Chloride + 0.010648 cardiolipin (tetraoctadecanoyl, n-C18:0) + 0.010648 cardiolipin (14-methyl-hexadecanoyl, anteiso-C17) + 0.010648 cardiolipin (15-methyl-hexadecanoyl, iso-C17) + 0.0030965 CoA + 0.0030965 Co2+ + 0.084104 CTP + 0.0030965 Cu2+ + 0.076147 L-cysteine + 0.018581 dATP + 0.013463 dCTP + 0.013463 dGTP + DNA replication + 0.018581 dTTP + 0.0030965 FAD + 0.0030965 Fe2+ + 0.0030965 Fe3+ + 0.21909 L-glutamine + 0.21909 L-glutamate + 0.50987 Glycine + 0.001806 glycerol teichoic acid (n=45), linked, unsubstituted + 0.001806 glycerol teichoic acid (n=45), linked, D-ala substituted + 0.001806 glycerol teichoic acid (n=45), linked, glucose substituted + 0.0030965 Reduced glutathione + 0.13541 GTP + 35.5403 H2O + 0.079264 L-histidine + 0.2418 L-isoleucine + 0.0030965 potassium + 0.37539 L-leucine + 0.28544 L-lysine + 0.1278 L-methionine + 0.0030965 magnesium + 0.0030965 Mn2+ + 0.0030965 Menaquinone 8 + 0.0030965 NAD+ + 0.0030965 NADP+ + 0.010648 phosphatidylethanolamine (dioctadecanoyl, n-C18:0) + 0.010648 Phosphatidylethanolamine (14-methyl-hexadecanoyl, anteiso-C17) + 0.010648 Phosphatidylethanolamine (15-methyl-hexadecanoyl, iso-C17) + 0.010648 Phosphatidylglycerol (dioctadecanoyl, n-C18:0) + 0.010648 Phosphatidylglycerol (14-methyl-hexadecanoyl, anteiso-C17) + 0.010648 Phosphatidylglycerol (15-methyl-hexadecanoyl, iso-C17) + 0.15452 L-phenylalanine + 0.0030965 Protoheme + 0.18435 L-proline + Protein biosynthesis + 0.0030965 Putrescine + 0.0030965 Pyridoxal 5-phosphate + 0.0030965 Ubiquinone-8 + 0.0030965 Riboflavin + RNA transcription + 0.17946 L-serine + 0.0030965 Siroheme + 0.0030965 sulfate + 0.0030965 Spermidine + 0.001885 minor teichoic acid (acetylgalactosamine glucose phosphate, n=30) + 0.001806 teichuronic acid (GlcA + GalNac, 45 repeating unit) + 0.0030965 5,6,7,8-Tetrahydrofolate + 0.0030965 Thiamine diphosphate + 0.21107 L-threonine + 0.047202 L-tryptophan + 0.12068 L-tyrosine + 0.025011 Undecaprenyl diphosphate + 0.001806 UDP-D-glucuronate + 0.090832 UTP + 0.35223 L-valine + 0.0030965 Zinc => 0.025011 Peptidoglycan polymer (n-1 subunits) + 40 ADP + 0.0030965 apoprotein + Produced biomass + 0.0030965 Cobinamide + 0.0030965 5,6-Dimethylbenzimidazole + 40 H+ + 39.9969 phosphate + 0.48461 Diphosphate  (cytosol)

Genes: ERR1022432.contigs.RAST.CDS.884, ERR1022432.contigs.RAST.CDS.6402, ERR1022432.contigs.RAST.CDS.6400, ERR1022432.contigs.RAST.CDS.882, ERR1022432.contigs.RAST.CDS.883, ERR1022432.contigs.RAST.CDS.6401, ERR1022432.contigs.RAST.CDS.890, ERR1022432.contigs.RAST.CDS.6403, ERR1022432.contigs.RAST.CDS.885, ERR1022432.contigs.RAST.CDS.886, ERR1022432.contigs.RAST.CDS.6404, ERR1022432.contigs.RAST.CDS.1105, ERR1022432.contigs.RAST.CDS.4084, ERR1022432.contigs.RAST.CDS.5914, ERR1022432.contigs.RAST.CDS.423, ERR1022432.contigs.RAST.CDS.6232, ERR1022432.contigs.RAST.CDS.5913, ERR1022432.contigs.RAST.CDS.1104, ERR1022432.contigs.RAST.CDS.424, ERR1022432.contigs.RAST.CDS.1747, ERR1022432.contigs.RAST.CDS.6567